Organism: Schrenkiella parvula
Source: MapMan bin assignment (PLAZA 5.0)

Genes assigned to this bin (1):
- Sp3g00270

MapMan bin: Protein biosynthesis > organelle machinery > mitochondrial ribosome > large ribosomal subunit proteome > component mtRPL13
Identifier: 17.7.1.1.12
Parent bin: Protein biosynthesis > organelle machinery > mitochondrial ribosome > large ribosomal subunit proteome
